Organism: Homo sapiens

Components:
- NADSYN1 (Glutamine-dependent NAD(+) synthetase, UniProt Q6IA69)
- LBHD1 (LBH domain-containing protein 1, UniProt Q9BQE6)
- EMC6 (ER membrane protein complex subunit 6, UniProt Q9BV81)
- CHIC2 (Cysteine-rich hydrophobic domain-containing protein 2, UniProt Q9UKJ5)

hu.MAP: huMAP3_13204.1
Evidence: machine learning method evidence used in automatic assertion (ECO:0008004)

Complex: Predicted complex CHIC2-EMC6-LBHD1-NADSYN1
Complex Portal accession: CPX-21233